Clusters of the STRING functional association network
Organism: Streptoalloteichus hindustanus
Each line gives the genes, then the name.

SHE77360.1 (Hypothetical protein); SHE77391.1 (Protein of unknown function); SHE77429.1 (Protein of unknown function); SHE79105.1 (Signal transduction histidine kinase); SHE79140.1 (Hypothetical protein); SHE79173.1 (Protein of unknown function); SHE79210.1 (Hypothetical protein); SHE44836.1 (Protein of unknown function); SHE44943.1 (Protein of unknown function); SHE44974.1 (Helix-turn-helix domain-containing protein); SHE41414.1 (Helix-turn-helix domain-containing protein); SHE53702.1 (S-adenosyl methyltransferase); SHE53744.1 (S-adenosyl methyltransferase); SHE53785.1 (S-adenosyl methyltransferase); SHF06873.1 (Protein of unknown function); SHF06912.1 (Protein of unknown function); SHF06946.1 (DNA-binding transcriptional regulator, XRE-family HTH domain); SHF09368.1 (S-adenosyl methyltransferase); SHF14002.1 (Helix-turn-helix domain-containing protein); SHE95176.1 (Protein of unknown function); SHE95244.1 (Protein of unknown function); SHE95279.1 (Protein of unknown function); SHE95307.1 (Helix-turn-helix domain-containing protein); SHF30240.1 (Protein of unknown function); SHF31210.1 (Protein of unknown function); SHF31234.1 (Helix-turn-helix domain-containing protein); SHF40101.1 (Helix-turn-helix domain-containing protein); SHF40126.1 (Protein of unknown function); SHF53469.1 (Helix-turn-helix domain-containing protein); SHF53495.1 (Protein of unknown function); SHF68941.1 (Helix-turn-helix domain-containing protein); SHF53523.1 (Protein of unknown function); SHF53548.1 (Protein of unknown function); SHF85591.1 (S-adenosyl methyltransferase); SHG03499.1 (Protein of unknown function); SHG04606.1 (Helix-turn-helix domain-containing protein); SHG04629.1 (Protein of unknown function); SHG04661.1 (Protein of unknown function); SHG01356.1 (Helix-turn-helix domain-containing protein); SHG02171.1 (Protein of unknown function); SHG02198.1 (Transcriptional regulator, contains XRE-family HTH domain); SHG60834.1 (Helix-turn-helix domain-containing protein); SHG63807.1 (Helix-turn-helix domain-containing protein); SHG69128.1 (Protein of unknown function); SHG69165.1 (Helix-turn-helix domain-containing protein); SHG79871.1 (Helix-turn-helix domain-containing protein); SHG86704.1 (Helix-turn-helix domain-containing protein); SHG86732.1 (Protein of unknown function); SHG86751.1 (Protein of unknown function); SHG86779.1 (Protein of unknown function); SHG97644.1 (Protein of unknown function); SHG97729.1 (Protein of unknown function); SHH11674.1 (S-adenosyl methyltransferase); SHH14239.1 (Helix-turn-helix domain-containing protein) -> Domain of unknown function DUF397, and Domain of unknown function DUF5753
SHE77360.1 (Hypothetical protein); SHE77391.1 (Protein of unknown function); SHE77429.1 (Protein of unknown function); SHE79105.1 (Signal transduction histidine kinase); SHE79140.1 (Hypothetical protein); SHE79173.1 (Protein of unknown function); SHE79210.1 (Hypothetical protein); SHE44836.1 (Protein of unknown function); SHE44943.1 (Protein of unknown function); SHE44974.1 (Helix-turn-helix domain-containing protein); SHE41414.1 (Helix-turn-helix domain-containing protein); SHE53702.1 (S-adenosyl methyltransferase); SHE53744.1 (S-adenosyl methyltransferase); SHE53785.1 (S-adenosyl methyltransferase); SHF06873.1 (Protein of unknown function); SHF06912.1 (Protein of unknown function); SHF06946.1 (DNA-binding transcriptional regulator, XRE-family HTH domain); SHF09368.1 (S-adenosyl methyltransferase); SHF14002.1 (Helix-turn-helix domain-containing protein); SHE95176.1 (Protein of unknown function); SHE95244.1 (Protein of unknown function); SHE95279.1 (Protein of unknown function); SHE95307.1 (Helix-turn-helix domain-containing protein); SHF30240.1 (Protein of unknown function); SHF31210.1 (Protein of unknown function); SHF31234.1 (Helix-turn-helix domain-containing protein); SHF40101.1 (Helix-turn-helix domain-containing protein); SHF40126.1 (Protein of unknown function); SHF53469.1 (Helix-turn-helix domain-containing protein); SHF53495.1 (Protein of unknown function); SHF68941.1 (Helix-turn-helix domain-containing protein); SHF53523.1 (Protein of unknown function); SHF53548.1 (Protein of unknown function); SHF85591.1 (S-adenosyl methyltransferase); SHG03499.1 (Protein of unknown function); SHG01356.1 (Helix-turn-helix domain-containing protein); SHG02171.1 (Protein of unknown function); SHG02198.1 (Transcriptional regulator, contains XRE-family HTH domain); SHG60834.1 (Helix-turn-helix domain-containing protein); SHG63807.1 (Helix-turn-helix domain-containing protein); SHG79871.1 (Helix-turn-helix domain-containing protein); SHG86779.1 (Protein of unknown function); SHG97644.1 (Protein of unknown function); SHG97729.1 (Protein of unknown function); SHH11674.1 (S-adenosyl methyltransferase); SHH14239.1 (Helix-turn-helix domain-containing protein) -> Domain of unknown function DUF397, and Domain of unknown function DUF5753
SHE77360.1 (Hypothetical protein); SHE77391.1 (Protein of unknown function); SHE77429.1 (Protein of unknown function); SHE79105.1 (Signal transduction histidine kinase); SHE79140.1 (Hypothetical protein); SHE79173.1 (Protein of unknown function); SHE79210.1 (Hypothetical protein); SHE53702.1 (S-adenosyl methyltransferase); SHE53744.1 (S-adenosyl methyltransferase); SHE53785.1 (S-adenosyl methyltransferase); SHF06873.1 (Protein of unknown function); SHF06912.1 (Protein of unknown function); SHF06946.1 (DNA-binding transcriptional regulator, XRE-family HTH domain); SHF09368.1 (S-adenosyl methyltransferase); SHF14002.1 (Helix-turn-helix domain-containing protein); SHE95176.1 (Protein of unknown function); SHF30240.1 (Protein of unknown function); SHF31210.1 (Protein of unknown function); SHF31234.1 (Helix-turn-helix domain-containing protein); SHF53469.1 (Helix-turn-helix domain-containing protein); SHF53495.1 (Protein of unknown function); SHF68941.1 (Helix-turn-helix domain-containing protein); SHF53523.1 (Protein of unknown function); SHF53548.1 (Protein of unknown function); SHF85591.1 (S-adenosyl methyltransferase); SHG03499.1 (Protein of unknown function); SHG01356.1 (Helix-turn-helix domain-containing protein); SHG02171.1 (Protein of unknown function); SHG02198.1 (Transcriptional regulator, contains XRE-family HTH domain); SHG60834.1 (Helix-turn-helix domain-containing protein); SHG63807.1 (Helix-turn-helix domain-containing protein); SHG79871.1 (Helix-turn-helix domain-containing protein); SHG86779.1 (Protein of unknown function); SHG97644.1 (Protein of unknown function); SHG97729.1 (Protein of unknown function); SHH11674.1 (S-adenosyl methyltransferase); SHH14239.1 (Helix-turn-helix domain-containing protein) -> Domain of unknown function DUF5753, and Domain of unknown function DUF397
SHE79105.1 (Signal transduction histidine kinase); SHE79140.1 (Hypothetical protein); SHE79173.1 (Protein of unknown function); SHE79210.1 (Hypothetical protein); SHE53702.1 (S-adenosyl methyltransferase); SHE53744.1 (S-adenosyl methyltransferase); SHE53785.1 (S-adenosyl methyltransferase); SHF06873.1 (Protein of unknown function); SHF06912.1 (Protein of unknown function); SHF06946.1 (DNA-binding transcriptional regulator, XRE-family HTH domain); SHF09368.1 (S-adenosyl methyltransferase); SHE95176.1 (Protein of unknown function); SHF30240.1 (Protein of unknown function); SHF31210.1 (Protein of unknown function); SHF31234.1 (Helix-turn-helix domain-containing protein); SHF53469.1 (Helix-turn-helix domain-containing protein); SHF53495.1 (Protein of unknown function); SHF68941.1 (Helix-turn-helix domain-containing protein); SHF53523.1 (Protein of unknown function); SHF53548.1 (Protein of unknown function); SHF85591.1 (S-adenosyl methyltransferase); SHG03499.1 (Protein of unknown function); SHG01356.1 (Helix-turn-helix domain-containing protein); SHG02171.1 (Protein of unknown function); SHG02198.1 (Transcriptional regulator, contains XRE-family HTH domain); SHG60834.1 (Helix-turn-helix domain-containing protein); SHG63807.1 (Helix-turn-helix domain-containing protein); SHG79871.1 (Helix-turn-helix domain-containing protein); SHG86779.1 (Protein of unknown function); SHG97644.1 (Protein of unknown function); SHG97729.1 (Protein of unknown function); SHH14239.1 (Helix-turn-helix domain-containing protein) -> Domain of unknown function DUF5753, and Domain of unknown function DUF397
SHE79105.1 (Signal transduction histidine kinase); SHE79140.1 (Hypothetical protein); SHE79173.1 (Protein of unknown function); SHE79210.1 (Hypothetical protein); SHE53702.1 (S-adenosyl methyltransferase); SHE53744.1 (S-adenosyl methyltransferase); SHE53785.1 (S-adenosyl methyltransferase); SHF06873.1 (Protein of unknown function); SHF06912.1 (Protein of unknown function); SHF06946.1 (DNA-binding transcriptional regulator, XRE-family HTH domain); SHF09368.1 (S-adenosyl methyltransferase); SHF30240.1 (Protein of unknown function); SHF31210.1 (Protein of unknown function); SHF31234.1 (Helix-turn-helix domain-containing protein); SHF53469.1 (Helix-turn-helix domain-containing protein); SHF53495.1 (Protein of unknown function); SHF68941.1 (Helix-turn-helix domain-containing protein); SHF53523.1 (Protein of unknown function); SHF53548.1 (Protein of unknown function); SHG03499.1 (Protein of unknown function); SHG60834.1 (Helix-turn-helix domain-containing protein); SHG63807.1 (Helix-turn-helix domain-containing protein); SHG79871.1 (Helix-turn-helix domain-containing protein); SHG86779.1 (Protein of unknown function); SHG97644.1 (Protein of unknown function); SHG97729.1 (Protein of unknown function); SHH14239.1 (Helix-turn-helix domain-containing protein) -> Mixed, incl. Domain of unknown function DUF397, and S-adenosyl methyltransferase
SHE79105.1 (Signal transduction histidine kinase); SHE79140.1 (Hypothetical protein); SHE79173.1 (Protein of unknown function); SHE79210.1 (Hypothetical protein); SHE53702.1 (S-adenosyl methyltransferase); SHE53744.1 (S-adenosyl methyltransferase); SHE53785.1 (S-adenosyl methyltransferase); SHF06873.1 (Protein of unknown function); SHF06912.1 (Protein of unknown function); SHF06946.1 (DNA-binding transcriptional regulator, XRE-family HTH domain); SHF09368.1 (S-adenosyl methyltransferase); SHF30240.1 (Protein of unknown function); SHF31210.1 (Protein of unknown function); SHF31234.1 (Helix-turn-helix domain-containing protein); SHG60834.1 (Helix-turn-helix domain-containing protein); SHG63807.1 (Helix-turn-helix domain-containing protein); SHG86779.1 (Protein of unknown function); SHG97644.1 (Protein of unknown function); SHG97729.1 (Protein of unknown function); SHH14239.1 (Helix-turn-helix domain-containing protein) -> Mixed, incl. S-adenosyl methyltransferase, and Protein of unknown function DUF742
SHE79105.1 (Signal transduction histidine kinase); SHE79140.1 (Hypothetical protein); SHE79173.1 (Protein of unknown function); SHE79210.1 (Hypothetical protein); SHE53702.1 (S-adenosyl methyltransferase); SHE53744.1 (S-adenosyl methyltransferase); SHE53785.1 (S-adenosyl methyltransferase); SHF30240.1 (Protein of unknown function); SHF31210.1 (Protein of unknown function); SHF31234.1 (Helix-turn-helix domain-containing protein); SHG60834.1 (Helix-turn-helix domain-containing protein); SHG63807.1 (Helix-turn-helix domain-containing protein); SHG86779.1 (Protein of unknown function); SHG97644.1 (Protein of unknown function); SHG97729.1 (Protein of unknown function) -> Mixed, incl. S-adenosyl methyltransferase, and Protein of unknown function DUF742
SHE53702.1 (S-adenosyl methyltransferase); SHE53744.1 (S-adenosyl methyltransferase); SHE53785.1 (S-adenosyl methyltransferase); SHG60834.1 (Helix-turn-helix domain-containing protein); SHG63807.1 (Helix-turn-helix domain-containing protein); SHG97644.1 (Protein of unknown function); SHG97729.1 (Protein of unknown function) -> Mixed, incl. S-adenosyl methyltransferase, and Helix-turn-helix domain
SHE79105.1 (Signal transduction histidine kinase); SHE79140.1 (Hypothetical protein); SHE79173.1 (Protein of unknown function); SHE79210.1 (Hypothetical protein); SHF30240.1 (Protein of unknown function) -> Protein of unknown function DUF742, and Enzyme inhibitor activity
SHF06873.1 (Protein of unknown function); SHF06912.1 (Protein of unknown function); SHF06946.1 (DNA-binding transcriptional regulator, XRE-family HTH domain); SHF09368.1 (S-adenosyl methyltransferase); SHH14239.1 (Helix-turn-helix domain-containing protein) -> S-adenosyl methyltransferase, and Domain of unknown function DUF5753
SHF68941.1 (Helix-turn-helix domain-containing protein); SHF53523.1 (Protein of unknown function); SHF53548.1 (Protein of unknown function); SHG03499.1 (Protein of unknown function); SHG79871.1 (Helix-turn-helix domain-containing protein) -> Domain of unknown function DUF397, and Domain of unknown function DUF5753
SHE95176.1 (Protein of unknown function); SHF85591.1 (S-adenosyl methyltransferase); SHG01356.1 (Helix-turn-helix domain-containing protein); SHG02171.1 (Protein of unknown function); SHG02198.1 (Transcriptional regulator, contains XRE-family HTH domain) -> S-adenosyl methyltransferase, and Domain of unknown function DUF5753
SHE77360.1 (Hypothetical protein); SHE77391.1 (Protein of unknown function); SHE77429.1 (Protein of unknown function); SHF14002.1 (Helix-turn-helix domain-containing protein); SHH11674.1 (S-adenosyl methyltransferase) -> S-adenosyl methyltransferase, and Domain of unknown function DUF5753
SHE95244.1 (Protein of unknown function); SHE95279.1 (Protein of unknown function); SHE95307.1 (Helix-turn-helix domain-containing protein); SHF40101.1 (Helix-turn-helix domain-containing protein); SHF40126.1 (Protein of unknown function) -> Domain of unknown function DUF397, and Domain of unknown function DUF5753
SHG04606.1 (Helix-turn-helix domain-containing protein); SHG04629.1 (Protein of unknown function); SHG04661.1 (Protein of unknown function); SHG69128.1 (Protein of unknown function); SHG69165.1 (Helix-turn-helix domain-containing protein) -> Regulation of secretion, and Domain of unknown function DUF397
SHF08825.1 (Protein of unknown function); SHF63984.1 (Helix-turn-helix domain-containing protein); SHF64006.1 (Protein of unknown function); SHG43327.1 (Helix-turn-helix domain-containing protein); SHG43358.1 (Protein of unknown function); SHG43386.1 (Protein of unknown function); SHG43418.1 (Protein of unknown function) -> Domain of unknown function DUF397, and Domain of unknown function DUF5753
groL (Chaperonin GroEL); SHE57652.1 (Chaperonin GroES); SHE59884.1 (GrpE protein); SHF28113.1 (Hypothetical protein); SHG73127.1 (Hypothetical protein) -> ATP-dependent protein folding chaperone, and GrpE
SHE44908.1 (Protein of unknown function); SHE61073.1 (Sporulation-control protein); SHF35955.1 (Hypothetical protein); SHF42592.1 (Sporulation-control protein); SHG87473.1 (CysZ protein); SHG97699.1 (Protein of unknown function) -> Mixed, incl. SpoOM protein, and Sulfate assimilation
SHF03693.1 (ATP-, maltotriose-and DNA-dependent transcriptional regulator MalT); SHE94357.1 (Tetratricopeptide repeat-containing protein); SHG21564.1 (DNA-binding transcriptional activator of the SARP family); SHG73452.1 (Transcriptional regulator, contains XRE-family HTH domain); SHG94760.1 (DNA-binding transcriptional activator of the SARP family) -> Tetratricopeptide repeat, and Apoptotic protease-activating factors, helical domain
SHF13782.1 (Helix-turn-helix domain-containing protein); SHF86495.1 (Transcriptional regulator, contains XRE-family HTH domain); SHG02500.1 (Helix-turn-helix domain-containing protein); SHG26603.1 (TIGR03083 family protein); SHG26629.1 (DNA-binding transcriptional regulator, MerR family); SHG74604.1 (Hypothetical protein) -> Sporulation, and MDMPI C-terminal
SHF03088.1 (Hypothetical protein); SHF04662.1 (Membrane protease YdiL, CAAX protease family); SHG55521.1 (Hypothetical protein); SHG76204.1 (DNA-binding transcriptional regulator, MerR family); SHG76241.1 (Erythromycin esterase); SHH08081.1 (Transcriptional regulator, TetR family) -> Mixed, incl. Erythromycin esterase, and Type II CAAX prenyl endopeptidase Rce1-like
SHH00995.1 (Hypothetical protein); SHH01029.1 (Helix-turn-helix domain-containing protein); SHH01062.1 (Protein of unknown function); SHH01089.1 (Protein of unknown function); SHH01122.1 (EspG family protein) -> EspG family, and Domain of unknown function DUF397
SHE43253.1 (Protein of unknown function); SHE43293.1 (Hypothetical protein); SHE43334.1 (Protein of unknown function); SHF38070.1 (Protein of unknown function); SHH13178.1 (Hypothetical protein); SHH13203.1 (Helix-turn-helix domain-containing protein); SHH13230.1 (DUF218 domain-containing protein) -> Mixed, incl. Protein of unknown function DUF1707, and DUF218 domain
SHE74966.1 (ATP-dependent Clp protease ATP-binding subunit ClpC); SHE96338.1 (Clp amino terminal domain-containing protein, pathogenicity island com); clpX (ATP-dependent Clp protease ATP-binding subunit ClpX); clpP (ATP-dependent Clp protease proteolytic subunit ClpP); clpP-2 (ATP-dependent Clp protease, protease subunit); clpP-3 (ATP-dependent Clp protease proteolytic subunit ClpP) -> Clp protease, and Clp ATPase, C-terminal
SHF63824.1 (NB-ARC domain-containing protein); SHF63848.1 (Hypothetical protein); SHF63871.1 (RNA polymerase-binding protein); SHF63895.1 (Hypothetical protein); SHF63921.1 (Hypothetical protein) -> Mixed, incl. RNA polymerase-binding protein, and Tetratricopeptide repeats
SHE75444.1 (Histidine triad (HIT) family protein); SHE75471.1 (Uncharacterized protein); cysS (cysteinyl-tRNA synthetase); SHE75530.1 (23S rRNA (guanosine2251-2'-O)-methyltransferase); SHE75596.1 (Hypothetical protein); SHE75629.1 (Hypothetical protein); SHE75659.1 (Helix-turn-helix domain-containing protein); SHE75696.1 (Hypothetical protein) -> Mixed, incl. RNA methyltransferase TrmH family, and tRNA synthetases class I, catalytic domain
SHF06083.1 (Hypothetical protein); SHF06115.1 (Hypothetical protein); SHF06144.1 (Amino acid/polyamine/organocation transporter, APC superfamily); SHF27445.1 (N-acetylglutamate synthase, GNAT family); SHG57721.1 (Hypothetical protein) -> Mixed, incl. Amino acid permease, and Arginine biosynthetic process
SHE49986.1 (Protein of unknown function); SHE50088.1 (Hypothetical protein); SHE50123.1 (TIGR03083 family protein); SHE92823.1 (Hypothetical protein); SHF30532.1 (TIGR03083 family protein); SHF39596.1 (TIGR03083 family protein); SHF60450.1 (Transcriptional regulator, XRE family); SHF64125.1 (Hypothetical protein); SHF85124.1 (Helix-turn-helix); SHG89508.1 (DNA-binding transcriptional regulator, XRE-family HTH domain) -> Mixed, incl. MDMPI C-terminal, and Helix-turn-helix
SHE92823.1 (Hypothetical protein); SHF30532.1 (TIGR03083 family protein); SHF39596.1 (TIGR03083 family protein); SHF60450.1 (Transcriptional regulator, XRE family); SHG89508.1 (DNA-binding transcriptional regulator, XRE-family HTH domain) -> MDMPI C-terminal, and Sporulation
SHE95983.1 (Predicted metal-dependent hydrolase, TIM-barrel fold); SHF61104.1 (Lysophospholipase L1); SHF65377.1 (Hypothetical protein); SHF65408.1 (Predicted arabinose efflux permease, MFS family); SHF65439.1 (PucR C-terminal helix-turn-helix domain-containing protein); SHF65472.1 (Protein N-acetyltransferase, RimJ/RimL family); SHG87094.1 (3-hydroxyisobutyrate dehydrogenase) -> Mixed, incl. Purine catabolism regulatory protein-like family, and Amidohydrolase
SHE45361.1 (Phenazine biosynthesis protein PhzF family); SHE45395.1 (Hypothetical protein); SHE45425.1 (Predicted thioesterase); SHE45456.1 (Flavoprotein); SHE45489.1 (Protein of unknown function) -> Mixed, incl. Flavoprotein, and Protein of unknown function DUF998
SHE44800.1 (Cation-transporting ATPase E); SHE44877.1 (Protein of unknown function); SHE45006.1 (Hypothetical protein); SHE52130.1 (Superoxide dismutase, Cu-Zn family); SHE94388.1 (Hypothetical protein); SHE94431.1 (Hypothetical protein); SHE94468.1 (Sulfite exporter TauE/SafE); SHF13390.1 (Plasma-membrane calcium-translocating P-type ATPase); SHF26504.1 (Hypothetical protein); SHF26530.1 (Helix-turn-helix domain-containing protein); SHF26561.1 (Hypothetical protein); SHF26587.1 (Hypothetical protein); SHF26610.1 (Hypothetical protein); SHF26642.1 (Hypothetical protein); SHF26676.1 (Cu+-exporting ATPase); SHF26704.1 (Hypothetical protein); SHF26731.1 (Copper chaperone CopZ); SHF26764.1 (DNA-binding transcriptional regulator, FrmR family); SHF26790.1 (DNA-binding transcriptional regulator, FrmR family); SHF70386.1 (Plasma-membrane calcium-translocating P-type ATPase); SHF70408.1 (E1-E2 ATPase); SHF90109.1 (E1-E2 ATPase); SHF80705.1 (Copper chaperone CopZ); SHG14661.1 (DNA binding domain-containing protein, excisionase family); SHG14695.1 (Uncharacterized membrane protein HdeD, DUF308 family); SHG35750.1 (Putative Mg2+ transporter-C (MgtC) family protein) -> Mixed, incl. E1-E2 ATPase, and Metal-sensitive transcriptional repressor
SHE52130.1 (Superoxide dismutase, Cu-Zn family); SHF13390.1 (Plasma-membrane calcium-translocating P-type ATPase); SHF26504.1 (Hypothetical protein); SHF26530.1 (Helix-turn-helix domain-containing protein); SHF26561.1 (Hypothetical protein); SHF26587.1 (Hypothetical protein); SHF26610.1 (Hypothetical protein); SHF26642.1 (Hypothetical protein); SHF26676.1 (Cu+-exporting ATPase); SHF26704.1 (Hypothetical protein); SHF26731.1 (Copper chaperone CopZ); SHF26764.1 (DNA-binding transcriptional regulator, FrmR family); SHF26790.1 (DNA-binding transcriptional regulator, FrmR family); SHF70386.1 (Plasma-membrane calcium-translocating P-type ATPase); SHF70408.1 (E1-E2 ATPase); SHF90109.1 (E1-E2 ATPase); SHF80705.1 (Copper chaperone CopZ) -> Mixed, incl. E1-E2 ATPase, and Metal-sensitive transcriptional repressor
SHF26504.1 (Hypothetical protein); SHF26530.1 (Helix-turn-helix domain-containing protein); SHF26561.1 (Hypothetical protein); SHF26587.1 (Hypothetical protein); SHF26610.1 (Hypothetical protein); SHF26642.1 (Hypothetical protein); SHF26676.1 (Cu+-exporting ATPase); SHF26704.1 (Hypothetical protein); SHF26731.1 (Copper chaperone CopZ); SHF26764.1 (DNA-binding transcriptional regulator, FrmR family); SHF26790.1 (DNA-binding transcriptional regulator, FrmR family) -> Mixed, incl. Heavy-metal-associated, conserved site, and Metal-sensitive transcriptional repressor
SHF26530.1 (Helix-turn-helix domain-containing protein); SHF26561.1 (Hypothetical protein); SHF26587.1 (Hypothetical protein); SHF26610.1 (Hypothetical protein); SHF26642.1 (Hypothetical protein) -> Mixed, incl. Domain of unknown function DUF5753
SHF26676.1 (Cu+-exporting ATPase); SHF26704.1 (Hypothetical protein); SHF26731.1 (Copper chaperone CopZ); SHF26764.1 (DNA-binding transcriptional regulator, FrmR family); SHF26790.1 (DNA-binding transcriptional regulator, FrmR family) -> Heavy-metal-associated, conserved site, and Metal-sensitive transcriptional repressor
SHE52130.1 (Superoxide dismutase, Cu-Zn family); SHF13390.1 (Plasma-membrane calcium-translocating P-type ATPase); SHF70386.1 (Plasma-membrane calcium-translocating P-type ATPase); SHF70408.1 (E1-E2 ATPase); SHF90109.1 (E1-E2 ATPase); SHF80705.1 (Copper chaperone CopZ) -> E1-E2 ATPase, and Superoxide dismutase activity
SHE44800.1 (Cation-transporting ATPase E); SHE44877.1 (Protein of unknown function); SHE45006.1 (Hypothetical protein); SHG14661.1 (DNA binding domain-containing protein, excisionase family); SHG14695.1 (Uncharacterized membrane protein HdeD, DUF308 family); SHG35750.1 (Putative Mg2+ transporter-C (MgtC) family protein) -> Mixed, incl. Calcium ion transport, and Response to pH
SHE66136.1 (Two-component system, LytT family, sensor kinase); SHE66202.1 (Two component transcriptional regulator, LytTR family); SHE66242.1 (Hypothetical protein); SHE66277.1 (Sodium:solute symporter family protein); SHE66311.1 (Uncharacterized membrane protein, DUF485 family); SHE66340.1 (Cation/acetate symporter); SHF41580.1 (Trans-aconitate 2-methyltransferase); SHF28513.1 (Transcriptional regulator, TetR family); SHF28536.1 (Predicted transcriptional regulator); SHF28565.1 (Peptidase family M48); SHG47690.1 (Putative oxidoreductase); SHG67980.1 (Hypothetical protein); SHG68014.1 (Proton-dependent oligopeptide transporter, POT family); SHG68049.1 (TIGR03086 family protein); SHG68077.1 (Transcriptional regulator, LacI family); SHG68105.1 (Putative oxidoreductase); SHG68142.1 (Hemolysin, contains CBS domains); SHG68175.1 (Hemolysin, contains CBS domains); SHG68213.1 (Hypothetical protein); SHH03661.1 (Peptidase family M48); SHH03689.1 (Predicted transcriptional regulator) -> Mostly uncharacterized, incl. Penicillinase repressor, and CBS domain
